Organism: Corynebacterium mustelae. Proteins placed by automatic annotation (unreviewed entries).

Sub-pathway: S-adenosyl-L-methionine from L-methionine
Step 1 of 1: methionine adenosyltransferase (EC 2.5.1.6). Genes: metK (CMUST_08495, A0A0G3H2H6)
  L-methionine + ATP + H2O = S-adenosyl-L-methionine + phosphate + diphosphate [RHEA:21080]

Pathway: S-adenosyl-L-methionine biosynthesis (amino-acid biosynthesis) in Corynebacterium mustelae.
